# Inositol phosphate metabolism - Nostoc linckia
KEGG pathway nlk00562
Organism: Nostoc linckia (Prokaryotes > Bacteria > Cyanobacteriota > Nostoc)
Derived from the reference map by orthology, which does not show that the pathway is active here.
Only part of this genome's gene assignments is listed here.
Class: Metabolism > Carbohydrate metabolism

[Reactions]
* myo-Inositol => D-Glucuronate. myo-Inositol + Oxygen <=> D-Glucuronate + H2O (R01184, EC 1.13.99.1). Catalysed by inositol oxygenase: NIES25_42000.
